Organism: Chromobacterium violaceum ATCC 12472, genome GCF_000007705.1 (Betaproteobacteria); 8 of 16 orthologous groups of one pathway present.

- RpoA, DNA-directed RNA polymerase, alpha subunit/40 kD subunit (COG0202): CV_RS20605 (WP_011137707.1, 327 aa)
- RpoB, DNA-directed RNA polymerase, beta subunit/140 kD subunit (COG0085): CV_RS20765 (WP_011137740.1, 1390 aa)
- RpoC, DNA-directed RNA polymerase, beta' subunit/160 kD subunit (COG0086): CV_RS20760 (WP_011137739.1, 1396 aa)
- RpoD, DNA-directed RNA polymerase, sigma subunit (sigma70/sigma32) (COG0568): CV_RS18220 (WP_011137229.1, 316 aa), CV_RS18620 (WP_011137309.1, 643 aa), CV_RS20855 (WP_011137752.1, 287 aa)
- RpoE, DNA-directed RNA polymerase specialized sigma subunit, sigma24 family (COG1595): CV_RS02865 (WP_011134140.1, 188 aa), CV_RS03585 (WP_011134292.1, 208 aa), CV_RS10055 (WP_011135606.1, 199 aa), CV_RS12355 (WP_043596206.1, 157 aa), CV_RS14560 (WP_011136520.1, 187 aa)
- RpoN, DNA-directed RNA polymerase specialized sigma subunit, sigma54 homolog (COG1508): CV_RS16430 (WP_011136879.1, 466 aa)
- RpoZ, DNA-directed RNA polymerase, subunit K/omega (COG1758): CV_RS18655 (WP_011137316.1, 68 aa)
- FliA, DNA-directed RNA polymerase specialized sigma subunit (COG1191): CV_RS05040 (WP_011134577.1, 248 aa), CV_RS14665 (WP_011136537.1, 231 aa)
Not found in this genome: RpoE (COG3343), RpoEps (COG5503), RpoF (COG1460), RPB5 (COG2012), RPB7 (COG1095), RPB9 (COG1594), RPB11 (COG1761), RPC10 (COG1996)

Pathway or system: RNA polymerase.
